L-arabinose degradation via L-ribulose in Aeoliella mucimassa

Class: Carbohydrate degradation. Proteins placed by automatic annotation (unreviewed entries).

Sub-pathway: D-xylulose 5-phosphate from L-arabinose (bacterial route)
Step 1 of 3: L-arabinose isomerase (EC 5.3.1.4). Genes: araA (Pan181_22490, A0A518AMX3)
  beta-L-arabinopyranose = L-ribulose [RHEA:14821]
Step 2 of 3: ribulokinase (EC 2.7.1.16). Genes: araB (Pan181_22510, A0A518AMU8)
  D-ribulose + ATP = D-ribulose 5-phosphate + ADP + H(+) [RHEA:17601]
  L-ribulose + ATP = L-ribulose 5-phosphate + ADP + H(+) [RHEA:22072]
